Pinene, camphor and geraniol degradation - Novilysobacter ciconiae
KEGG pathway lcic00907
Organism: Novilysobacter ciconiae (Prokaryotes > Bacteria > other Gammaproteobacteria > Novilysobacter)
Projected from a reference pathway through KEGG orthologs, so not all of it need apply to this organism.
Only part of this genome's gene assignments is listed here.
Class: Metabolism > Metabolism of terpenoids and polyketides

Reactions:
3-Hydroxy-3-(4-methylpent-3-en-1-yl)glutaryl-CoA => 7-Methyl-3-oxo-6-octenoyl-CoA. 3-Hydroxy-3-(4-methylpent-3-en-1-yl)glutaryl-CoA <=> 7-Methyl-3-oxo-6-octenoyl-CoA + Acetate (R08090, EC 4.1.3.4). Catalysed by hydroxymethylglutaryl-CoA lyase: INQ41_05540.
7-Methyl-3-oxo-6-octenoyl-CoA => 5-Methylhex-4-enoyl-CoA. 7-Methyl-3-oxo-6-octenoyl-CoA + CoA <=> 5-Methylhex-4-enoyl-CoA + Acetyl-CoA (R08091, EC 2.3.1.16). Catalysed by acetyl-CoA acyltransferase: INQ41_06480.
(2E)-5-Methylhexa-2,4-dienoyl-CoA => 3-Hydroxy-5-methylhex-4-enoyl-CoA. (2E)-5-Methylhexa-2,4-dienoyl-CoA + H2O <=> 3-Hydroxy-5-methylhex-4-enoyl-CoA (R08093, EC 4.2.1.17). Catalysed by 3-hydroxyacyl-CoA dehydrogenase / enoyl-CoA hydratase / 3-hydroxybutyryl-CoA epimerase: INQ41_09680.
3-Hydroxy-5-methylhex-4-enoyl-CoA => 5-Methyl-3-oxo-4-hexenoyl-CoA. 3-Hydroxy-5-methylhex-4-enoyl-CoA + NAD+ <=> 5-Methyl-3-oxo-4-hexenoyl-CoA + NADH + H+ (R08094, EC 1.1.1.35). Catalysed by 3-hydroxyacyl-CoA dehydrogenase / enoyl-CoA hydratase / 3-hydroxybutyryl-CoA epimerase: INQ41_09680.
5-Methyl-3-oxo-4-hexenoyl-CoA => 3-Methylcrotonyl-CoA. 5-Methyl-3-oxo-4-hexenoyl-CoA + CoA <=> 3-Methylcrotonyl-CoA + Acetyl-CoA (R08095, EC 2.3.1.16). Catalysed by acetyl-CoA acyltransferase: INQ41_06480.
cis-2-Methyl-5-isopropylhexa-2,5-dienoyl-CoA => 3-Hydroxy-2,6-dimethyl-5-methylene-heptanoyl-CoA. cis-2-Methyl-5-isopropylhexa-2,5-dienoyl-CoA + H2O <=> 3-Hydroxy-2,6-dimethyl-5-methylene-heptanoyl-CoA (R06411, EC 4.2.1.17). Catalysed by 3-hydroxyacyl-CoA dehydrogenase / enoyl-CoA hydratase / 3-hydroxybutyryl-CoA epimerase: INQ41_09680.
trans-2-Methyl-5-isopropylhexa-2,5-dienoyl-CoA => 3-Hydroxy-2,6-dimethyl-5-methylene-heptanoyl-CoA. trans-2-Methyl-5-isopropylhexa-2,5-dienoyl-CoA + H2O <=> 3-Hydroxy-2,6-dimethyl-5-methylene-heptanoyl-CoA (R06412, EC 4.2.1.17). Catalysed by 3-hydroxyacyl-CoA dehydrogenase / enoyl-CoA hydratase / 3-hydroxybutyryl-CoA epimerase: INQ41_09680.
